Central Metabolism in Rhodopirellula islandica K833
Subsystem of EMBL GEMs Rhodopirellula islandica K833, a genome-scale metabolic model of Rhodopirellula islandica K833. It holds 3 reactions and 6 genes.
The model file names no subsystems; reactions are grouped by the subsystem or pathway that their identifiers have in BiGG, VMH, KEGG or MetaCyc, so a group may be only a fragment of its pathway.

reaction | equation | compartment | EC | gene rule | PMID
Glycerol-3-phosphate dehydrogenase (FAD) | FAD + Glycerol 3-phosphate → Dihydroxyacetone phosphate + FADH2 | cytosol | 1.1.99.5 | WP_047815454.1 | -
Inositol 2-dehydrogenase | Myo-Inositol + NAD+ → H+ + NADH + 2-Inosose | cytosol | 1.1.1.18 | WP_047812808.1 or WP_047813381.1 or WP_047815059.1 or WP_047816958.1 | -
Pyruvate,phosphate dikinase. | ATP + Phosphate + Pyruvate → AMP + H+ + Phosphoenolpyruvate + Diphosphate | cytosol | 2.7.9.1 | WP_047814814.1 | -